Amino sugar and nucleotide sugar metabolism - Arthrobacter sulfonylureivorans
KEGG pathway asuf00520
Organism: Arthrobacter sulfonylureivorans (Prokaryotes > Bacteria > Actinomycetota > Arthrobacter)
Projected from a reference pathway through KEGG orthologs, so not all of it need apply to this organism.
Class: Metabolism > Glycan biosynthesis and metabolism

UDP-MurNAc biosynthesis, Fru-6P => UDP-MurNAc (module M00995, complete in this genome)
1) D-Fructose 6-phosphate => D-Glucosamine 6-phosphate. L-Glutamine + D-Fructose 6-phosphate <=> L-Glutamate + D-Glucosamine 6-phosphate (R00768, EC 2.6.1.16). Catalysed by glutamine---fructose-6-phosphate transaminase (isomerizing): glmS (MNQ99_05605).
2) D-Glucosamine 6-phosphate <=> alpha-D-Glucosamine 1-phosphate. alpha-D-Glucosamine 1-phosphate <=> D-Glucosamine 6-phosphate (R02060, EC 5.4.2.10). Catalysed by phosphoglucosamine mutase: glmM (MNQ99_05580).
3) alpha-D-Glucosamine 1-phosphate => N-Acetyl-alpha-D-glucosamine 1-phosphate. Acetyl-CoA + alpha-D-Glucosamine 1-phosphate <=> CoA + N-Acetyl-alpha-D-glucosamine 1-phosphate (R05332, EC 2.3.1.157). Catalysed by bifunctional UDP-N-acetylglucosamine pyrophosphorylase / glucosamine-1-phosphate N-acetyltransferase: glmU (MNQ99_13585).
4) N-Acetyl-alpha-D-glucosamine 1-phosphate => UDP-N-acetyl-alpha-D-glucosamine. UTP + N-Acetyl-alpha-D-glucosamine 1-phosphate <=> Diphosphate + UDP-N-acetyl-alpha-D-glucosamine (R00416, EC 2.7.7.23). Catalysed by bifunctional UDP-N-acetylglucosamine pyrophosphorylase / glucosamine-1-phosphate N-acetyltransferase: glmU.
5) UDP-N-acetyl-alpha-D-glucosamine => UDP-N-acetyl-3-(1-carboxyvinyl)-D-glucosamine. Phosphoenolpyruvate + UDP-N-acetyl-alpha-D-glucosamine <=> UDP-N-acetyl-3-(1-carboxyvinyl)-D-glucosamine + Orthophosphate (R00660, EC 2.5.1.7). Catalysed by UDP-N-acetylglucosamine 1-carboxyvinyltransferase: murA (MNQ99_07690), murA (MNQ99_08365).
6) UDP-N-acetyl-3-(1-carboxyvinyl)-D-glucosamine => UDP-N-acetylmuramate. UDP-N-acetylmuramate + NAD+ <=> UDP-N-acetyl-3-(1-carboxyvinyl)-D-glucosamine + NADH + H+ (R03191, EC 1.3.1.98). Catalysed by UDP-N-acetylmuramate dehydrogenase: MNQ99_04925. Alternatively: UDP-N-acetylmuramate + NADP+ <=> UDP-N-acetyl-3-(1-carboxyvinyl)-D-glucosamine + NADPH + H+ (R03192, EC 1.3.1.98). Catalysed by UDP-N-acetylmuramate dehydrogenase: MNQ99_04925.

UDP-Glc biosynthesis, Glc => UDP-Glc (module M00549, complete in this genome)
1) alpha-D-Glucose => alpha-D-Glucose 6-phosphate. ATP + alpha-D-Glucose <=> ADP + alpha-D-Glucose 6-phosphate (R01786, EC 2.7.1.2). Catalysed by glucokinase: MNQ99_12085. Alternatively: Polyphosphate + alpha-D-Glucose <=> Polyphosphate + alpha-D-Glucose 6-phosphate (R02189, EC 2.7.1.63). Catalysed by polyphosphate glucokinase: MNQ99_11915.
2) alpha-D-Glucose 6-phosphate <=> D-Glucose 1-phosphate. D-Glucose 1-phosphate <=> alpha-D-Glucose 6-phosphate (R00959, EC 5.4.2.2). Catalysed by phosphoglucomutase: pgm (MNQ99_00655).
3) D-Glucose 1-phosphate <=> UDP-glucose. UTP + D-Glucose 1-phosphate <=> Diphosphate + UDP-glucose (R00289, EC 2.7.7.9). Catalysed by UTP--glucose-1-phosphate uridylyltransferase: galU (MNQ99_05930), galU (MNQ99_08545).

GDP-Man biosynthesis, Fru-6P => GDP-Man (module M01000, complete in this genome)
1) D-Fructose 6-phosphate <=> D-Mannose 6-phosphate. D-Mannose 6-phosphate <=> D-Fructose 6-phosphate (R00772, EC 5.3.1.8). Catalysed by mannose-6-phosphate isomerase: manA (MNQ99_13795).
2) D-Mannose 6-phosphate <=> D-Mannose 1-phosphate (R01818, EC 5.4.2.8). Catalysed by phosphomannomutase: MNQ99_13365, manB (MNQ99_16230).
3) D-Mannose 1-phosphate <=> GDP-mannose. GTP + D-Mannose 1-phosphate <=> Diphosphate + GDP-mannose (R00885, EC 2.7.7.13). Catalysed by mannose-1-phosphate guanylyltransferase: MNQ99_14070.

UDP-Gal biosynthesis, Gal => UDP-Gal (module M00554, complete in this genome)
1) alpha-D-Galactose => alpha-D-Galactose 1-phosphate. ATP + alpha-D-Galactose <=> ADP + alpha-D-Galactose 1-phosphate (R01092, EC 2.7.1.6). Catalysed by galactokinase: galK (MNQ99_14470).
2) alpha-D-Galactose 1-phosphate <=> UDP-alpha-D-galactose. UDP-glucose + alpha-D-Galactose 1-phosphate <=> D-Glucose 1-phosphate + UDP-alpha-D-galactose (R00955, EC 2.7.7.12). Catalysed by UDPglucose--hexose-1-phosphate uridylyltransferase: galT (MNQ99_14475).

Further reactions
UDP-glucose => UDP-glucuronate. UDP-glucose + H2O + 2 NAD+ <=> UDP-glucuronate + 2 NADH + 2 H+ (R00286, EC 1.1.1.22). Catalysed by UDPglucose 6-dehydrogenase: MNQ99_08310, MNQ99_13405.
UDP-glucose <=> UDP-alpha-D-galactose (R00291, EC 5.1.3.2). Catalysed by UDP-glucose 4-epimerase: galE (MNQ99_06425).
D-Glucosamine 6-phosphate => D-Fructose 6-phosphate. D-Glucosamine 6-phosphate + H2O <=> D-Fructose 6-phosphate + Ammonia (R00765, EC 3.5.99.6). Catalysed by glucosamine-6-phosphate deaminase: MNQ99_02150.
UDP-N-acetyl-alpha-D-glucosamine <=> UDP-N-acetyl-D-mannosamine (R00420, EC 5.1.3.14). Catalysed by UDP-N-acetylglucosamine 2-epimerase (non-hydrolysing): wecB (MNQ99_08505).
Chitin => N-Acetyl-D-glucosamine. Chitin + H2O <=> N-Acetyl-D-glucosamine + Chitin (R01206, EC 3.2.1.14). Catalysed by chitinase: MNQ99_05795.
N-Acetyl-D-glucosamine 6-phosphate => D-Glucosamine 6-phosphate. N-Acetyl-D-glucosamine 6-phosphate + H2O <=> D-Glucosamine 6-phosphate + Acetate (R02059, EC 3.5.1.25). Catalysed by N-acetylglucosamine-6-phosphate deacetylase: MNQ99_07700.
Chitin => Chitobiose. Chitin + H2O <=> Chitobiose + Chitin (R02334, EC 3.2.1.14). Catalysed by chitinase: MNQ99_05795.
alpha-D-Glucose 6-phosphate <=> beta-D-Fructose 6-phosphate (R02740, EC 5.3.1.9). Catalysed by glucose-6-phosphate isomerase: MNQ99_10955.
alpha-D-Glucose 6-phosphate <=> D-Fructose 6-phosphate (R13199, EC 5.3.1.9). Catalysed by glucose-6-phosphate isomerase: MNQ99_10955.
D-Fructose => D-Fructose 6-phosphate. ATP + D-Fructose <=> ADP + D-Fructose 6-phosphate (R00760, EC 2.7.1.4). Catalysed by fructokinase: MNQ99_00720, MNQ99_16375.

Other genes on the map
MNQ99_01110: N-acetylneuraminate synthase family protein [K01654; EC 2.5.1.56]
wecC (MNQ99_08500): UDP-N-acetyl-D-mannosamine dehydrogenase [K02472; EC 1.1.1.336]
MNQ99_06945: N-acetyltransferase [K13018; EC 2.3.1.201]

Modules complete in this genome
UDP-Glc biosynthesis, Glc => UDP-Glc (M00549)
UDP-Gal biosynthesis, Gal => UDP-Gal (M00554)
UDP-GlcNAc biosynthesis, prokaryotes, Fru-6P => UDP-GlcNAc (M00909)
UDP-MurNAc biosynthesis, Fru-6P => UDP-MurNAc (M00995)
GDP-Man biosynthesis, Fru-6P => GDP-Man (M01000)
